Organism: Citrus clementina
Source: MapMan bin assignment (PLAZA 5.0)

Genes assigned to this bin (1):
- LOC18039446 (chloroplastic group IIB intron splicing facilitator CRS2-A, chloroplastic)

MapMan bin: RNA processing > organelle machinery > pre-mRNA splicing > plastidial RNA splicing > group-II intron splicing > CRS2-CAF splicing factor complexes > component CRS2
Identifier: 16.11.4.1.1.9.1
Parent bin: RNA processing > organelle machinery > pre-mRNA splicing > plastidial RNA splicing > group-II intron splicing > CRS2-CAF splicing factor complexes
